L-phenylalanine degradation V

Organism: Zea mays CML277
Source: MaizeGDB_E2P2_CML277 E2P2 pathway table (computationally predicted pathway/genome database)

Steps:
1. 4a-hydroxy-N10-formyltetrahydrofolate => an N10-formyl-7,8-dihydrofolate + H2O (EC 4.2.1.96; RXN-13908)
   enzyme: 4a-hydroxytetrahydrobiopterin dehydratase, encoded by Zm00024ab064140, Zm00024ab160260
   follows step 3
2. an N10-formyl-7,8-dihydrofolate + NADH + H+ => an N10-formyltetrahydrofolate + NAD+ (EC 1.5.1.34; RXN-13909)
   no enzyme is linked to this step in the database
3. L-phenylalanine + an N10-formyltetrahydrofolate + dioxygen => 4a-hydroxy-N10-formyltetrahydrofolate + L-tyrosine (EC 1.14.16.1; RXN-13907)
   no enzyme is linked to this step in the database

Genes (2): Zm00024ab064140, Zm00024ab160260

Identifier: PWY-7158
Pathway class: L-phenylalanine Degradation
Evidence in the reference record: computational, experimental
References: PMID 20959559

Summary (from the reference record of this pathway):
Phenylalanine hydroxylase (PAH) catalyzes the degradation of phenylalanine to tyrosine. The enzyme was reported in human, animal and some microbes. Deficiency of PAH in human is related to the metabolic disorder phenylketonuria. It is only very recent, through a phylogenetic and biochemical study, PAH was shown to present in nonflowering plants [PMID 20959559]. Still, there is no evidence for its presence in flowering plants [PMID 20959559, 18245455]. The cofactor for human PAH is tetrahydrobiopterin [PMID 10727395] which however does not exist in plants. In vitro assay of recombinant PAH from chlamydomonas or moss showed highest enzyme activity with 10-formyltetrahydrofolate. Thus 10-formyltetrahydrofolate is very likely to be the in vivo cofactor in plants [PMID 20959559]. PAH reaction converts the cofactor 10-formyltetrahydrofolate to 10-formyltetrahydrofolate-4a-carbinolamine which needs to be recycled back to 10-formyltetrahydrofolate. Similar to the human pathway (see L-phenylalanine degradation I (aerobic)), the cofactor regeneration in plants needs pterin-4a-carbinolamine dehydratase (PCD) and q-dihydropterin reductase (qDHPR). Plant PCD has been identified [18245455], but qDHPR remains to be unknown in plants. The qDHPR reaction seems unlikely to be mediated by dihydrofolate reductase (DHFR, EC 1.5.1.3) because PAH and PCD are both plastidial yet DHFR is in mitochondria [PMID 21275646].
